Tricarboxylic acid cycle in Corynebacterium falsenii

Class: Carbohydrate metabolism. Proteins placed by automatic annotation (unreviewed entries).

Sub-pathway: (S)-malate from fumarate
Step 1 of 1: fumarate hydratase (EC 4.2.1.2). Genes: fumC (D3M95_09560, A0A418Q5B6)
  (S)-malate = fumarate + H2O [RHEA:12460]

Sub-pathway: oxaloacetate from (S)-malate (quinone route)
Step 1 of 1: malate dehydrogenase (quinone) (EC 1.1.5.4). Genes: mqo (D3M95_06590, A0A418Q7K4)
  (S)-malate + a quinone = a quinol + oxaloacetate [RHEA:46012]

Sub-pathway: isocitrate from oxaloacetate
Step 1 of 2: citrate synthase (unknown stereospecificity) (EC 2.3.3.16); citrate (Si)-synthase (EC 2.3.3.1). Genes: D3M95_08880 (A0A418Q5R4), D3M95_00785 (A0A418Q9Y4)
  oxaloacetate + acetyl-CoA + H2O = citrate + CoA + H(+) [RHEA:16845]
Step 2 of 2: aconitate hydratase (EC 4.2.1.3); 2-methylisocitrate dehydratase (EC 4.2.1.99). Genes: D3M95_03800 (A0A418Q892)
  citrate = D-threo-isocitrate [RHEA:10336]
  (2S,3R)-3-hydroxybutane-1,2,3-tricarboxylate = 2-methyl-cis-aconitate + H2O [RHEA:17941]

Sub-pathway: succinyl-CoA from 2-oxoglutarate (dehydrogenase route)
Step 1 of 1: dihydrolipoyllysine-residue succinyltransferase (EC 2.3.1.61); oxoglutarate dehydrogenase (succinyl-transferring) (EC 1.2.4.2). Genes: D3M95_07575 (A0A418Q6A1)
  N(6)-[(R)-dihydrolipoyl]-L-lysyl-[protein] + succinyl-CoA = N(6)-[(R)-S(8)-succinyldihydrolipoyl]-L-lysyl-[protein] + CoA [RHEA:15213]
  N(6)-[(R)-lipoyl]-L-lysyl-[protein] + 2-oxoglutarate + H(+) = N(6)-[(R)-S(8)-succinyldihydrolipoyl]-L-lysyl-[protein] + CO2 [RHEA:12188]

Sub-pathway: succinate from succinyl-CoA (ligase route)
Step 1 of 1: succinate--CoA ligase (ADP-forming) (EC 6.2.1.5); succinate--CoA ligase (GDP-forming) (EC 6.2.1.4). Genes: sucD (D3M95_01435, A0A418QAB7), sucC (D3M95_01440, A0A418QAF3)
  succinate + ATP + CoA = succinyl-CoA + ADP + phosphate [RHEA:17661]
  GTP + succinate + CoA = succinyl-CoA + GDP + phosphate [RHEA:22120]
